L-methionine salvage cycle I (bacteria and plants)

Organism: Corchorus capsularis
Source: CcapsularisCyc enzyme list, placed on PMN pathways by enzyme name (computationally predicted pathway/genome database)

Steps:
[S-adenosyl-L-methionine biosynthesis]
1. ATP + L-methionine + H2O => S-adenosyl-L-methionine + phosphate + diphosphate (EC 2.5.1.6; S-ADENMETSYN-RXN)
   enzyme: methionine adenosyltransferase, encoded by CCACVL1_03527, CCACVL1_03925, CCACVL1_22055, CCACVL1_09712, CCACVL1_03924, CCACVL1_03926, CCACVL1_28648
[spermidine biosynthesis I]
2. S-adenosyl-L-methionine + H+ => S-adenosyl 3-(methylsulfanyl)propylamine + CO2 (EC 4.1.1.50; SAMDECARB-RXN)
   enzyme: S-adenosylmethionine decarboxylase, encoded by CCACVL1_04153, CCACVL1_08337, CCACVL1_06379, CCACVL1_28348
3. putrescine + S-adenosyl 3-(methylsulfanyl)propylamine => H+ + spermidine + S-methyl-5'-thioadenosine (EC 2.5.1.16; SPERMIDINESYN-RXN)
   enzyme: spermidine synthase, encoded by CCACVL1_08391, CCACVL1_08509, CCACVL1_12373, CCACVL1_14593
[S-methyl-5'-thioadenosine degradation I]
4. S-methyl-5'-thioadenosine + H2O => 5-(methylsulfanyl)-D-ribose + adenine (EC 3.2.2.9, 3.2.2.16; METHYLTHIOADENOSINE-NUCLEOSIDASE-RXN)
   enzyme: 5'-methylthioadenosine nucleosidase, encoded by CCACVL1_16718
5. ATP + 5-(methylsulfanyl)-D-ribose => H+ + ADP + S-methyl-5-thio-α-D-ribose 1-phosphate (EC 2.7.1.100; 5-METHYLTHIORIBOSE-KINASE-RXN)
   enzyme: MTR kinase, encoded by CCACVL1_17037

Genes (17): CCACVL1_03527, CCACVL1_03925, CCACVL1_22055, CCACVL1_09712, CCACVL1_03924, CCACVL1_03926, CCACVL1_28648, CCACVL1_04153, CCACVL1_08337, CCACVL1_06379, CCACVL1_28348, CCACVL1_08391, CCACVL1_08509, CCACVL1_12373, CCACVL1_14593, CCACVL1_16718, CCACVL1_17037

Identifier: PWY-7528
Synonyms: 5'-methylthioadenosine cycle; MTA cycle; Yang cycle
Pathway class: L-methionine Salvage
Sub-pathways: S-methyl-5'-thioadenosine degradation I; spermidine biosynthesis I; S-adenosyl-L-methionine biosynthesis
Evidence in the reference record: computational

Summary (from the reference record of this pathway):
The biosynthesis of several important metabolites involves the consumption of L-methionine through the utilization of S-adenosyl-L-methionine (SAM), in a reaction that releases S-methyl-5'-thioadenosine (MTA). These metabilites include polyamines (see spermine biosynthesis, spermidine biosynthesis I and aminopropylcadaverine biosynthesis), ethene (see ethylene biosynthesis I (plants)), and bacterial auto-inducers (see autoinducer AI-1 biosynthesis). S-methyl-5'-thioadenosine is a strong inhibitor of polyamine biosynthesis and transmethylation reactions, and its concentration is tightly regulated through the methionine salvage cycle, where MTA is recycled through a series of reactions back to L-methionine. The methionine salvage pathway, also called the Yang cycle, is present with some variations in all types of organisms [PMID 19946895] (Escherichia coli is a notorious exception). It has been partially characterized from a number of organisms, including bacteria [PMID 8227039, 7852397, 8694776, 9880484, 11371200], plants, yeast [PMID 3906034], protozoal parasites [PMID 8585735, 11443076] and rat [PMID 7007366, 7068632, 7852397]. The pathway was best studied in the Gram-negative bacterium Klebsiella pneumoniae. While most of the pathway is conserved among all organisms, several variants exist that differ in the initial steps of the pathway, between S-methyl-5'-thioadenosine (MTA) and 5-(methylthio)ribulose 1-phosphate (MTRP). These variants, describing bacteria and plants, higher eukaryotes, and protozoa, are described by several pathways under S-methyl-5'-thioadenosine Degradation. This metabolic differences in the early steps of the methionine salvage pathway are being exploited for developing new drugs targeted against pathogenic microorganisms [PMID 2854458, 2153115, 1929327]. Several variants of the methionine salvage cycle are available in MetaCyc. The pathway shown here operates in bacteria and plants and includes polyamine biosynthesis. About This Pathway The pathway shown here depicts the formation of MTA by the production of the polyamine spermidine, although MTA is also formed during the biosynthesis of other polyamines. Unlike in higher eukaryotes, where the recycling of MTA to methionine starts with phosphorolytic cleavage by EC 2.4.2.28, S-methyl-5′-thioadenosine phosphorylase to yield S-(methyl-5-thio-α-D-ribose 1-phosphate, in most bacteria and plants this conversion is achieved by the action of two enzymes - EC 3.2.2.16, methylthioadenosine nucleosidase and EC 2.7.1.100, S-methyl-5-thioribose kinase, via the intermediate S-methyl-5-thio-D-ribose [PMID 8694776, 10574451] (see S-methyl-5'-thioadenosine degradation I). Once S-(methyl-5-thio-α-D-ribose 1-phosphate is formed, it is recycled back to L-methionine in 6 steps, comprising an isomerase, a dehydratase, an enolase, a phosphatase, an oxygenase, and a transaminase. The last enzyme, a glutamine-dependent transaminase, produces the byproduct 2-oxoglutaramate, which is believed to be toxic. Thus an additional enzyme, an ω-amidase that converts the latter to 2-oxoglutarate, is also considered a part of the pathway [PMID 24837359]. A few notes of interest about the enzymes of this pathway At least in some strains, such as Bacillus subtilis, EC 5.3.2.5, 2,3-diketo-5-methylthiopentyl-1-phosphate enolase, is a one of the few members of the RubisCO protein family [PMID 17352497]. The reaction catalyzed by EC 1.13.11.54, acireductone dioxygenase [iron(II)-requiring], can occur non-enzymatically in the presence of air. It is yet unknown whether the non-enzymatic reaction occurs in vivo [PMID 7852397]. If the enzyme that usually catalyzes this reaction binds a Ni2+ instead of Fe2+, it catalyzes a different reaction (EC 1.13.11.53, acireductone dioxygenase (Ni2+-requiring)), forming a shunt of the methionine salvage pathway (see 3-methylthiopropanoate biosynthesis) [PMID 7852397, 9880484, 11371200]. While the purpose of this shunt is yet unknown, it has been suggested that it may provide a mechanism for regulating L-methionine levels in vivo [PMID 11371200]. In some organisms, such as Klebsiella oxytoca, the reactions catalyzed by EC 5.3.2.5, 2,3-diketo-5-methylthiopentyl-1-phosphate enolase (MtnW) and EC 3.1.3.87, 2-hydroxy-3-keto-5-methylthiopentenyl-1-phosphate phosphatase (MtnX) are catalyzed by a single enzyme, EC 3.1.3.77, acireductone synthase (MtnC).
